Predicted complex BAIAP2L1-C6orf132-ESPN
Organism: Homo sapiens
Complex Portal accession: CPX-14695

Components:
1. ESPN (Espin, UniProt B1AK53)
2. C6orf132 (Uncharacterized protein C6orf132, UniProt Q5T0Z8)
3. BAIAP2L1 (BAR/IMD domain-containing adapter protein 2-like 1, UniProt Q9UHR4)

hu.MAP: huMAP3_13303.1
Evidence: machine learning method evidence used in automatic assertion (ECO:0008004)